AGORA2 Haemophilus paraphrohaemolyticus CCUG 3718: Respiration
Organism: Haemophilus paraphrohaemolyticus CCUG 3718
13 reactions and 2 genes.
Reactions are grouped by the subsystem they have in other AGORA2 strains.

reaction | equation | compartment | EC | gene rule | PMID
ATP synthase (four protons for one ATP), periplasmatic | ADP [cytoplasm] + 4 H+ [periplasm] + phosphate [cytoplasm] -> ATP [cytoplasm] + H2O [cytoplasm] + 3 H+ [cytoplasm] | several | - | - | -
cytochrome oxidase bd (ubiquinol-8: 2 protons), periplasmatic | 2 H+ [cytoplasm] + 0.5 O2 [cytoplasm] + Ubiquinol-8 [cytoplasm] -> H2O [cytoplasm] + 2 H+ [periplasm] + Ubiquinone-8 [cytoplasm] | several | - | - | -
formate dehydrogenase (quinone-8: 2 protons), periplasmatic | Formate [cytoplasm] + 3 H+ [cytoplasm] + Ubiquinone-8 [cytoplasm] -> CO2 [cytoplasm] + 2 H+ [periplasm] + Ubiquinol-8 [cytoplasm] | several | - | - | -
hydrogenase (ubiquinone-8: 2 protons), periplasmatic | Hydrogen [cytoplasm] + 2 H+ [cytoplasm] + Ubiquinone-8 [cytoplasm] -> 2 H+ [periplasm] + Ubiquinol-8 [cytoplasm] | several | - | - | -
NADH dehydrogenase (ubiquinone-8 ) | H+ + NADH + Ubiquinone-8 -> NAD+ + Ubiquinol-8 | cytoplasm | 1.6.5.3 | B0184_RS00285 | -
Nitrate reductase (Ubiquinol-8), periplasmatic | 2 H+ [cytoplasm] + Nitrate [cytoplasm] + Ubiquinol-8 [cytoplasm] -> H2O [cytoplasm] + 2 H+ [periplasm] + Nitrite [cytoplasm] + Ubiquinone-8 [cytoplasm] | several | - | - | -
Cytochrome c nitrite reductase | 6 Ferricytochrome c + 2 H2O + Ammonium <-> 6 Ferrocytochrome C + 8 H+ + Nitrite | cytoplasm | 1.7.2.2 | B0184_RS02015 | -
cytochrome oxidase bd (menaquinol-8: 2 protons), periplasmatic | 2 H+ [cytoplasm] + Menaquinol 8 [cytoplasm] + 0.5 O2 [cytoplasm] -> H2O [cytoplasm] + 2 H+ [periplasm] + Menaquinone 8 [cytoplasm] | several | - | - | -
NADH dehydrogenase (menaquinone-8 & 0 protons) | H+ + Menaquinone 8 + NADH -> Menaquinol 8 + NAD+ | cytoplasm | 1.6.5.3 | B0184_RS00285 | -
Nitrate reductase (Menaquinol-8), periplasmatic | 2 H+ [cytoplasm] + Menaquinol 8 [cytoplasm] + Nitrate [cytoplasm] -> H2O [cytoplasm] + 2 H+ [periplasm] + Menaquinone 8 [cytoplasm] + Nitrite [cytoplasm] | several | - | - | -
Trimethylamine N-oxide reductase menaquinol 8 (extracellular) irreversible, periplasmatic | H+ [periplasm] + Menaquinol 8 [cytoplasm] + Trimethylamine N-oxide [periplasm] -> H2O [periplasm] + Menaquinone 8 [cytoplasm] + trimethylamine [periplasm] | several | - | - | -
Trimethylamine N-oxide reductase demethylmenaquinol 8 (extracellular), periplasmatic | 2-Demethylmenaquinol 8 [cytoplasm] + H+ [periplasm] + Trimethylamine N-oxide [periplasm] <-> 2-Demethylmenaquinone 8 [cytoplasm] + H2O [periplasm] + trimethylamine [periplasm] | several | - | - | -
NADH dehydrogenase (demethylmenaquinone-8 & 0 protons) | 2-Demethylmenaquinone 8 + H+ + NADH -> 2-Demethylmenaquinol 8 + NAD+ | cytoplasm | 1.6.5.3 | B0184_RS00285 | -